Riboflavin biosynthesis in Acidianus infernus

Class: Cofactor biosynthesis. Proteins placed by automatic annotation (unreviewed entries).

Sub-pathway: riboflavin from 2-hydroxy-3-oxobutyl phosphate and 5-amino-6-(D-ribitylamino)uracil
Step 1 of 2: 6,7-dimethyl-8-ribityllumazine synthase (EC 2.5.1.78). Genes: ribH (D1867_04680, A0A6A9QBE6)
  (2S)-2-hydroxy-3-oxobutyl phosphate + 5-amino-6-(D-ribitylamino)uracil = 6,7-dimethyl-8-(1-D-ribityl)lumazine + phosphate + 2 H2O + H(+) [RHEA:26152]
Step 2 of 2: riboflavin synthase (EC 2.5.1.9). Genes: D1867_04685 (A0A6A9QFJ2)
  2 6,7-dimethyl-8-(1-D-ribityl)lumazine + H(+) = 5-amino-6-(D-ribitylamino)uracil + riboflavin [RHEA:20772]

Not placed at a step:
Other members. Genes: D1867_04690 (A0A6A9QEF6)
